Nonribosomal peptide structures - Solitalea canadensis
KEGG pathway scn01054
Organism: Solitalea canadensis (Prokaryotes > Bacteria > Bacteroidota > Solitalea)
Derived from the reference map by orthology, which does not show that the pathway is active here.
Class: Metabolism > Metabolism of terpenoids and polyketides

Genes
- Solca_2247: aspartate racemase [K01779; EC 5.1.1.13]
- Solca_4402: aspartate racemase [K01779; EC 5.1.1.13]
